Two-component system - Lactiplantibacillus pentosus
KEGG pathway lpg02020
Organism: Lactiplantibacillus pentosus (Prokaryotes > Bacteria > Bacilli > Lactiplantibacillus)
Derived from the reference map by orthology, which does not show that the pathway is active here.
Class: Environmental Information Processing > Signal transduction

Two-component signal transduction systems enable bacteria to sense, respond, and adapt to changes in their environment or in their intracellular state. Each two-component system consists of a sensor protein-histidine kinase (HK) and a response regulator (RR). In the prototypical two-component pathway, the sensor HK phosphorylates its own conserved His residue in response to a signal(s) in the environment. Subsequently, the phosphoryl group of HK is transferred onto a specific Asp residue on the RR. The activated RR can then effect changes in cellular physiology, often by regulating gene expression. Two-component pathways thus often enable cells to sense and respond to stimuli by inducing changes in transcription.

## Interactions and regulation (reference wiring, genes placed by orthology)
- Key: -> activation, -| inhibition, => induced expression, =| repressed expression, --- binding, -+- dissociation, ..> indirect effect, -/- lost interaction, ... state change.
- Orthophosphate is linked to BB562_13375 [phoR] (relation type not given)
- BB562_13375 [phoR] -> BB562_13380 [phoB1] (phosphorylation)
- BB562_07840 [desK] -> BB562_07845 [desR] (phosphorylation)
- BB562_00155 [vicK] -> BB562_00150 [vicR] (phosphorylation)
- Oxygen is linked to BB562_09920 [nreB] (relation type not given)
- BB562_09920 [nreB] -> BB562_09925 [nreC] (phosphorylation)
- BB562_09925 [nreC] => BB562_09915 [nreA]; BB562_09920 [nreB]; BB562_09925 [nreC]; BB562_09875 [narG]; BB562_09870 [narH]; BB562_09865 [narJ]; BB562_09860 [narI]
- BB562_09665 [arlS] -> BB562_09670 [arlR] (phosphorylation)
- BB562_06195 [lytS] -> BB562_06190 [lytT] (phosphorylation)
- BB562_06190 [lytT] => BB562_06185 [lrgA]/BB562_14880 [lrgA]; BB562_06180 [lrgB]/BB562_14885 [lrgB]
- BB562_01760 [agrC] group (BB562_01760 [agrC], BB562_02520 [agrC], BB562_02625 [agrC], BB562_03030 [agrC], BB562_10760 [agrC]) -> BB562_01765 [agrA] group (BB562_01765 [agrA], BB562_02525 [agrA], BB562_03035 [agrA], BB562_04380 [agrA], BB562_05880 [agrA], BB562_10110 [agrA], BB562_10755 [agrA]) (phosphorylation)
- BB562_16120 [yesM] -> BB562_16115 [yesN] (phosphorylation)

## Genes
- BB562_13375: two-component sensor histidine kinase [K07636; EC 2.7.13.3]
- BB562_13380: DNA-binding response regulator [K07658]
- BB562_13370: phosphate ABC transporter substrate-binding protein [K02040]
- BB562_13420: phosphate ABC transporter substrate-binding protein [K02040]
- BB562_00175: serine protease [K04771; EC 3.4.21.107]
- BB562_00155: PAS domain-containing sensor histidine kinase [K07652; EC 2.7.13.3]
- BB562_00150: DNA-binding response regulator [K07668]
- BB562_00005: chromosomal replication initiation protein DnaA [K02313]
- BB562_07615: D-alanine--poly(phosphoribitol) ligase subunit 1 [K03367; EC 6.1.1.13]
- BB562_07620: D-alanyl-lipoteichoic acid biosynthesis protein DltB [K03739]
- BB562_07625: D-alanine--poly(phosphoribitol) ligase subunit 2 [K14188; EC 6.1.1.13]
- BB562_10335: D-alanine--poly(phosphoribitol) ligase subunit 2 [K14188; EC 6.1.1.13]
- BB562_07630: D-alanyl-lipoteichoic acid biosynthesis protein DltD [K03740]
- BB562_13605: hypothetical protein [K14205; EC 2.3.2.3]
- BB562_13195: D-alanyl-D-alanine dipeptidase [K08641; EC 3.4.13.22]
- BB562_12200: cytochrome C2 [K07260; EC 3.4.17.14]
- BB562_09665: two-component sensor histidine kinase [K18940; EC 2.7.13.3]
- BB562_09670: DNA-binding response regulator [K18941]
- BB562_11780: [citrate (pro-3S)-lyase] ligase [K01910; EC 6.2.1.22]
- BB562_11775: citrate lyase acyl carrier protein [K01646]
- BB562_11770: citrate (pro-3S)-lyase subunit beta [K01644; EC 4.1.3.34]
- BB562_11765: citrate lyase subunit alpha [K01643; EC 2.8.3.10]
- BB562_11745: holo-ACP synthase CitX [K05964; EC 2.7.7.61]
- BB562_11835: triphosphoribosyl-dephospho-CoA synthase [K05966; EC 2.4.2.52]
- BB562_11785: malate dehydrogenase [K00027; EC 1.1.1.38]
- BB562_06195: sensor protein LytS [K07704; EC 2.7.13.3]
- BB562_06190: DNA-binding response regulator [K07705]
- BB562_06185: hypothetical protein [K05338]
- BB562_14880: effector of murein hydrolase LrgA [K05338]
- BB562_06180: antiholin LrgB [K05339]
- BB562_14885: antiholin LrgB [K05339]
- BB562_01760: histidine kinase [K07706; EC 2.7.13.3]
- BB562_02520: histidine kinase [K07706; EC 2.7.13.3]
- BB562_02625: histidine kinase [K07706; EC 2.7.13.3]
- BB562_03030: hypothetical protein [K07706; EC 2.7.13.3]
- BB562_10760: histidine kinase [K07706; EC 2.7.13.3]
- BB562_01765: DNA-binding response regulator [K07707]
- BB562_02525: DNA-binding response regulator [K07707]
- BB562_03035: hypothetical protein [K07707]
- BB562_04380: DNA-binding response regulator [K07707]
- BB562_05880: hypothetical protein [K07707]
- BB562_10110: hypothetical protein [K07707]
- BB562_10755: DNA-binding response regulator [K07707]
- BB562_09875: nitrate reductase subunit alpha [K00370; EC 1.7.5.1, 1.7.99.-]
- BB562_09870: nitrate reductase subunit beta [K00371; EC 1.7.5.1, 1.7.99.-]
- BB562_09860: respiratory nitrate reductase subunit gamma [K00374; EC 1.7.5.1, 1.7.99.-]
- BB562_09865: nitrate reductase molybdenum cofactor assembly chaperone [K00373]
- BB562_07840: two-component sensor histidine kinase [K07778; EC 2.7.13.3]
- BB562_07845: DNA-binding response regulator [K07693]
- BB562_09920: two-component sensor histidine kinase [K07683; EC 2.7.13.3]
- BB562_09925: DNA-binding response regulator [K07696]
- BB562_09915: NreA [K10851]
- BB562_09505: type I glutamate--ammonia ligase [K01915; EC 6.3.1.2]
- BB562_13110: RNA polymerase factor sigma-54 [K03092]
- BB562_16120: two-component sensor histidine kinase [K07718; EC 2.7.13.3]
- BB562_16115: AraC family transcriptional regulator [K07720]
- BB562_11705: cytochrome
- ubiquinol: oxidase subunit I [K00425; EC 7.1.1.7]
- BB562_11700: cytochrome d ubiquinol oxidase subunit II [K00426; EC 7.1.1.7]
- BB562_11410: UDP-N-acetylglucosamine 2-epimerase [K01791; EC 5.1.3.14]
